UDP-alpha-D-glucuronate biosynthesis in Mucilaginibacter gotjawali

Class: Nucleotide-sugar biosynthesis. Proteins placed by automatic annotation (unreviewed entries).

Sub-pathway: UDP-alpha-D-glucuronate from UDP-alpha-D-glucose
Step 1 of 1: UDP-glucose 6-dehydrogenase (EC 1.1.1.22). Genes: tuaD (MgSA37_00526, A0A125T242)
  UDP-alpha-D-glucose + 2 NAD(+) + H2O = UDP-alpha-D-glucuronate + 2 NADH + 3 H(+) [RHEA:23596]

Not placed at a step:
Other members. Genes: FHS11_004301 (A0A839SKB9)
